EMBL GEMs Flavobacterium aquatile LMG 4008: Galactose metabolism
Organism: Flavobacterium aquatile LMG 4008
5 reactions and 3 genes.
The model file names no subsystems; reactions are grouped by the subsystem or pathway that their identifiers have in BiGG, VMH, KEGG or MetaCyc, so a group may be only a fragment of its pathway.

- H2O + Lactose-6-phosphate => D-Glucose + D-Galactose 6-phosphate in the cytosol. 6-phospho-beta-galactosidase, encoded by WP_035126926.1.
- D-Galactose 6-phosphate <=> D-Tagatose 6-phosphate in the cytosol. Galactose-6-phosphate isomerase, no gene assigned.
- Alpha-D-Galactose 1-phosphate + H+ + UTP <=> Diphosphate + UDPgalactose in the cytosol. Galactose 1 phosphate uridylyltransferase (EC 2.7.7.64), encoded by WP_035125014.1.
- H2O + Tryptophanyl-beta-D-glucuronide => D-Glucuronate + H+ + L-Tryptophan in the cytosol. Beta-glucuronidase (tryptophanyl), encoded by WP_052087498.1.
- L-Tryptophan + UDP-D-glucuronate <=> UDP + Tryptophanyl-beta-D-glucuronide in the cytosol. Glucuronosyltransferase (tryptophanyl), no gene assigned.

Genes: WP_035126926.1, WP_035125014.1, WP_052087498.1